Riboflavin biosynthesis in Cephalotus follicularis

Class: Cofactor biosynthesis. Proteins placed by automatic annotation (unreviewed entries).

Sub-pathway: 5-amino-6-(D-ribitylamino)uracil from GTP
Step 1 of 4: GTP cyclohydrolase II (EC 3.5.4.25). Genes: CFOL_v3_01409 (A0A1Q3AQP0), CFOL_v3_06782 (A0A1Q3B667), CFOL_v3_08841 (A0A1Q3BBB2)
  GTP + 4 H2O = 2,5-diamino-6-hydroxy-4-(5-phosphoribosylamino)-pyrimidine + formate + 2 phosphate + 3 H(+) [RHEA:23704]
Step 3 of 4: 5-amino-6-(5-phosphoribosylamino)uracil reductase (EC 1.1.1.193). Genes: CFOL_v3_07231 (A0A1Q3B7H7)
  5-amino-6-(5-phospho-D-ribitylamino)uracil + NADP(+) = 5-amino-6-(5-phospho-D-ribosylamino)uracil + NADPH + H(+) [RHEA:17845]
  2,5-diamino-6-hydroxy-4-(5-phosphoribosylamino)-pyrimidine + H2O = 2,5,6-triamino-4-hydroxypyrimidine + D-ribose 5-phosphate [RHEA:23436]
  5-amino-6-(5-phospho-D-ribosylamino)uracil + H2O = 5,6-diaminouracil + D-ribose 5-phosphate [RHEA:55020]

Sub-pathway: riboflavin from 2-hydroxy-3-oxobutyl phosphate and 5-amino-6-(D-ribitylamino)uracil
Step 1 of 2: 6,7-dimethyl-8-ribityllumazine synthase (EC 2.5.1.78). Genes: CFOL_v3_10672 (A0A1Q3BHB4)
  (2S)-2-hydroxy-3-oxobutyl phosphate + 5-amino-6-(D-ribitylamino)uracil = 6,7-dimethyl-8-(1-D-ribityl)lumazine + phosphate + 2 H2O + H(+) [RHEA:26152]

Not placed at a step:
Other members. Genes: CFOL_v3_24507 (A0A1Q3CLV5)
